MapMan bin: Photosynthesis > photophosphorylation > photosystem II > assembly > assembly factor (TerC)
Species: Coffea canephora
Database: MapMan bin assignment (PLAZA 5.0)
Identifier: 1.1.1.3.17
Parent bin: Photosynthesis > photophosphorylation > photosystem II > assembly

Genes assigned to this bin (1):
- Cc06_g03360
